DTTP biosynthesis in Rhynchosporium graminicola

Class: Pyrimidine metabolism. Proteins placed by automatic annotation (unreviewed entries).

Member: thymidylate synthase (EC 2.1.1.45). Genes: RCO7_07776 (A0A1E1K579)
  dUMP + (6R)-5,10-methylene-5,6,7,8-tetrahydrofolate = 7,8-dihydrofolate + dTMP [RHEA:12104]
